Organism: Allorhodopirellula solitaria. Proteins placed by automatic annotation (unreviewed entries).

Sub-pathway: UDP-alpha-D-glucuronate from UDP-alpha-D-glucose
Step 1 of 1: UDP-glucose 6-dehydrogenase (EC 1.1.1.22). Genes: algD (CA85_14010, A0A5C5YC31), tuaD (CA85_00280, A0A5C5YIP3)
  UDP-alpha-D-glucose + 2 NAD(+) + H2O = UDP-alpha-D-glucuronate + 2 NADH + 3 H(+) [RHEA:23596]

Pathway: UDP-alpha-D-glucuronate biosynthesis (nucleotide-sugar biosynthesis) in Allorhodopirellula solitaria.
